Organism: Fragaria vesca
Source: MapMan bin assignment (PLAZA 5.0)

Genes assigned to this bin (7):
FvH4_7g02840, FvH4_3g37170, FvH4_7g02830, FvH4_7g23950, FvH4_7g18050, FvH4_7g12740, FvH4_5g01310

MapMan bin: Protein homeostasis > proteolysis > serine-type peptidase activities > S8-class protease (subtilisin) families > protease (SBT4)
Identifier: 19.4.2.1.4
Parent bin: Protein homeostasis > proteolysis > serine-type peptidase activities > S8-class protease (subtilisin) families
